Coenzyme A biosynthesis in Jiella endophytica

Class: Cofactor biosynthesis. Proteins placed by automatic annotation (unreviewed entries).

Sub-pathway: CoA from (R)-pantothenate
Step 1 of 5: pantothenate kinase (EC 2.7.1.33). Genes: coaA (E3C22_23360, A0A4Y8R8E0)
  (R)-pantothenate + ATP = (R)-4'-phosphopantothenate + ADP + H(+) [RHEA:16373]
Step 3 of 5: phosphopantothenoylcysteine decarboxylase (EC 4.1.1.36); phosphopantothenate--cysteine ligase (CTP) (EC 6.3.2.5). Genes: coaBC (E3C22_19165, A0A4Y8RDX4)
  N-[(R)-4-phosphopantothenoyl]-L-cysteine + H(+) = (R)-4'-phosphopantetheine + CO2 [RHEA:16793]
  (R)-4'-phosphopantothenate + L-cysteine + CTP = N-[(R)-4-phosphopantothenoyl]-L-cysteine + CMP + diphosphate + H(+) [RHEA:19397]
Step 4 of 5: pantetheine-phosphate adenylyltransferase (EC 2.7.7.3). Genes: coaD (E3C22_04535, A0A4Y8RTS2)
  (R)-4'-phosphopantetheine + ATP + H(+) = 3'-dephospho-CoA + diphosphate [RHEA:19801]
Step 5 of 5: dephospho-CoA kinase (EC 2.7.1.24). Genes: coaE (E3C22_23725, A0A4Y8R8E8)
  3'-dephospho-CoA + ATP = ADP + CoA + H(+) [RHEA:18245]
